One subsystem of EMBL GEMs Thiothrix disciformis DSM 14473, a genome-scale metabolic model of Thiothrix disciformis DSM 14473: 23 reactions and 21 genes.
The model file names no subsystems; reactions are grouped by the subsystem or pathway that their identifiers have in BiGG, VMH, KEGG or MetaCyc, so a group may be only a fragment of its pathway.

1. Adenylosuccinate synthase, EC 6.3.4.4
   L-Aspartate + GTP + IMP → N6-(1,2-Dicarboxyethyl)-AMP + GDP + 2 H+ + Phosphate  (cytosol)
   Genes: WP_020393996.1

2. Adenylsuccinate lyase, EC 4.3.2.2
   N6-(1,2-Dicarboxyethyl)-AMP ⇌ AMP + Fumarate  (cytosol)
   Genes: WP_020395324.1

3. Adenylosuccinate lyase, EC 4.3.2.2
   (S)-2-[5-Amino-1-(5-phospho-D-ribosyl)imidazole-4-carboxamido]succinate ⇌ 5-Amino-1-(5-Phospho-D-ribosyl)imidazole-4-carboxamide + Fumarate  (cytosol)
   Genes: WP_020395324.1

4. Phosphoribosylaminoimidazolecarboxamide formyltransferase, EC 2.1.2.3
   10-Formyltetrahydrofolate + 5-Amino-1-(5-Phospho-D-ribosyl)imidazole-4-carboxamide ⇌ 5-Formamido-1-(5-phospho-D-ribosyl)imidazole-4-carboxamide + 5,6,7,8-Tetrahydrofolate  (cytosol)
   Genes: WP_020396957.1

5. IMP cyclohydrolase, EC 3.5.4.10
   H2O + IMP ⇌ 5-Formamido-1-(5-phospho-D-ribosyl)imidazole-4-carboxamide  (cytosol)
   Genes: WP_020396957.1

6. Phosphoribosylglycinamide formyltransferase, EC 2.1.2.2
   10-Formyltetrahydrofolate + N1-(5-Phospho-D-ribosyl)glycinamide ⇌ N2-Formyl-N1-(5-phospho-D-ribosyl)glycinamide + H+ + 5,6,7,8-Tetrahydrofolate  (cytosol)
   Genes: WP_020394582.1

7. Phosphoribosylformylglycinamidine synthase, EC 6.3.5.3
   ATP + N2-Formyl-N1-(5-phospho-D-ribosyl)glycinamide + L-Glutamine + H2O → ADP + 2-(Formamido)-N1-(5-phospho-D-ribosyl)acetamidine + L-Glutamate + H+ + Phosphate  (cytosol)
   Genes: WP_020394477.1

8. Phosphoribosylaminoimidazole synthase, EC 6.3.3.1
   ATP + 2-(Formamido)-N1-(5-phospho-D-ribosyl)acetamidine → ADP + 5-amino-1-(5-phospho-D-ribosyl)imidazole + 2 H+ + Phosphate  (cytosol)
   Genes: WP_020394581.1

9. Aspartate carbamoyltransferase, EC 2.1.3.2
   L-Aspartate + Carbamoyl phosphate → N-Carbamoyl-L-aspartate + H+ + Phosphate  (cytosol)
   Genes: WP_020393536.1

10. Dihydroorotase, EC 3.5.2.3
   (S)-Dihydroorotate + H2O ⇌ N-Carbamoyl-L-aspartate + H+  (cytosol)
   Genes: WP_020393535.1 or WP_020394847.1

11. CTP synthase (glutamine), EC 6.3.4.2
   ATP + L-Glutamine + H2O + UTP → ADP + CTP + L-Glutamate + 2 H+ + Phosphate  (cytosol)
   Genes: WP_020397144.1

12. Dihydoorotic acid dehydrogenase (quinone8)
   (S)-Dihydroorotate + Ubiquinone-8 → Orotate + Ubiquinol-8  (cytosol)
   Genes: WP_020394695.1

13. Orotate phosphoribosyltransferase, EC 2.4.2.10
   Orotidine 5'-phosphate + Diphosphate ⇌ Orotate + 5-Phospho-alpha-D-ribose 1-diphosphate  (cytosol)
   Genes: WP_020395267.1

14. Glutamine phosphoribosyldiphosphate amidotransferase, EC 2.4.2.14
   L-Glutamine + H2O + 5-Phospho-alpha-D-ribose 1-diphosphate → L-Glutamate + Diphosphate + 5-Phospho-beta-D-ribosylamine  (cytosol)
   Genes: WP_020396210.1

15. Phosphoribosylglycinamide synthase, EC 6.3.4.13
   ATP + Glycine + 5-Phospho-beta-D-ribosylamine ⇌ ADP + N1-(5-Phospho-D-ribosyl)glycinamide + H+ + Phosphate  (cytosol)
   Genes: WP_020396983.1

16. GAR transformylase-T, EC 2.1.2.-
   ATP + Formate + N1-(5-Phospho-D-ribosyl)glycinamide → ADP + N2-Formyl-N1-(5-phospho-D-ribosyl)glycinamide + H+ + Phosphate  (cytosol)
   Genes: WP_026154724.1

17. Dihydroorotic acid (menaquinone-8)
   (S)-Dihydroorotate + Menaquinone 8 → Menaquinol 8 + Orotate  (cytosol)
   Genes: WP_020394695.1

18. Dihydoorotic acid dehydrogenase  irreversible, EC 1.3.99.11
   (S)-Dihydroorotate + O2 → Hydrogen peroxide + Orotate  (cytosol)
   Genes: WP_020394695.1

19. IMP dehydrogenase, EC 1.1.1.205
   H2O + IMP + NAD+ → H+ + NADH + Xanthosine 5'-phosphate  (cytosol)
   Genes: WP_020396309.1 or WP_020396514.1

20. GMP synthase, EC 6.3.5.2
   ATP + Ammonium + Xanthosine 5'-phosphate → AMP + GMP + 2 H+ + Diphosphate  (cytosol)
   Genes: WP_020396233.1

21. GMP synthase, EC 6.3.5.2
   ATP + L-Glutamine + H2O + Xanthosine 5'-phosphate → AMP + L-Glutamate + GMP + 2 H+ + Diphosphate  (cytosol)
   Genes: WP_020396233.1 or WP_020396311.1

22. Orotidine-5'-phosphate decarboxylase, EC 4.1.1.23
   H+ + Orotidine 5'-phosphate → CO2 + UMP  (cytosol)
   Genes: WP_020396291.1

23. Phosphoribosylaminoimidazolesuccinocarboxamide synthase, EC 6.3.2.6
   5-amino-1-(5-phospho-D-ribosyl)imidazole-4-carboxylate + L-Aspartate + ATP → (S)-2-[5-Amino-1-(5-phospho-D-ribosyl)imidazole-4-carboxamido]succinate + ADP + H+ + Phosphate  (cytosol)
   Genes: WP_020393545.1

Genes: WP_020395324.1, WP_020393996.1, WP_020396957.1, WP_020393536.1, WP_020397144.1, WP_020394695.1, WP_020393535.1, WP_020394847.1, WP_020394582.1, WP_026154724.1, WP_020396210.1, WP_020396233.1, WP_020396311.1, WP_020396309.1, WP_020396514.1, WP_020396291.1, WP_020395267.1, WP_020396983.1, WP_020394581.1, WP_020393545.1, WP_020394477.1

Subsystem: Purine and Pyrimidine Biosynthesis